# RNA processing > RNA surveillance > mRNA deadenylation-dependent decay > mRNA decay factor (PAT1)

Organism: Brassica oleracea
Source: MapMan bin assignment (PLAZA 5.0)

Genes assigned to this bin (8):
BolC5t30205H, BolC1t04154H, BolC5t32851H, BolC1t02742H, BolC6t40314H, BolC6t38177H, BolC3t19134H, BolC4t24242H

Identifier: 16.4.2.5
Parent bin: RNA processing > RNA surveillance > mRNA deadenylation-dependent decay
